Gut microbiome atlas model msp_0309: Taurine and hypotaurine metabolism
Organism: unclassified Blautia (metagenomic species pangenome msp_0309)
5 reactions.
The model file names no subsystems; reactions are grouped by the subsystem or pathway that their identifiers have in BiGG, VMH, KEGG or MetaCyc, so a group may be only a fragment of its pathway.

1. Acetyl-CoA:orthophosphate acetyltransferase, EC 2.3.1.8
   Phosphate + Acetyl-CoA + H+ ⇌ CoA + Acetylphosphate  (cytosol)

2. ATP:acetate phosphotransferase, EC 2.7.2.1, 2.7.2.15
   ADP + Acetylphosphate → ATP + Acetate + H+  (cytosol)

3. rxn01758
   H2O + NAD + 3-Sulfinoalanine → NADH + H+ + L-Cysteate  (cytosol)

4. 3-Sulfoalanine carboxy-lyase, EC 4.1.1.15, 4.1.1.29
   H+ + L-Cysteate → CO2 + Taurine  (cytosol)

5. 3-Sulfino-L-alanine carboxy-lyase, EC 4.1.1.15, 4.1.1.29
   H+ + 3-Sulfinoalanine → CO2 + Hypotaurine  (cytosol)